A KEGG organism pathway
Organism: Pleurocapsa sp. PCC 7327 (Prokaryotes > Bacteria > Cyanobacteriota > Pleurocapsa)
Genes are placed on KEGG's reference pathway by orthology. The organism may not use every step.

## Reaction sequence 1 (genes listed for only part of it)
(1) L-Glutamate => 4-Aminobutanoate. Reaction R00261. No gene is listed for this step.
(2) 4-Aminobutanoate <=> Succinate semialdehyde. 4-Aminobutanoate + 2-Oxoglutarate <=> Succinate semialdehyde + L-Glutamate (R01648, EC 2.6.1.19). Catalysed by 4-aminobutyrate aminotransferase: Ple7327_3028.
(3) Succinate semialdehyde => Succinate. Succinate semialdehyde + NAD+ + H2O <=> Succinate + NADH + H+ (R00713, EC 1.2.1.16). Catalysed by succinate-semialdehyde dehydrogenase / glutarate-semialdehyde dehydrogenase: Ple7327_4244. Alternatively: Succinate semialdehyde + NADP+ + H2O <=> Succinate + NADPH + H+ (R00714, EC 1.2.1.16, 1.2.1.79). Catalysed by succinate-semialdehyde dehydrogenase / glutarate-semialdehyde dehydrogenase: Ple7327_4244.

## Further reactions
  L-Glutamate <=> Ammonia + 2-Oxoglutarate. L-Glutamate + NADP+ + H2O <=> 2-Oxoglutarate + Ammonia + NADPH + H+ (R00248, EC 1.4.1.13, 1.4.1.4). Catalysed by glutamate dehydrogenase (NADP+): Ple7327_0954; glutamate synthase (NADPH) small chain: Ple7327_4639.
  L-Glutamine + 2-Oxoglutarate => L-Glutamate. 2 L-Glutamate + NADP+ <=> L-Glutamine + 2-Oxoglutarate + NADPH + H+ (R00114, EC 1.4.1.13). Catalysed by glutamate synthase (NADPH) small chain: Ple7327_4639.
  L-Glutamate => L-Glutamine. ATP + L-Glutamate + Ammonia <=> ADP + Orthophosphate + L-Glutamine (R00253, EC 6.3.1.2). Catalysed by glutamine synthetase: Ple7327_2370.
  L-Glutamine => Ammonia + L-Glutamate. L-Glutamine + H2O <=> L-Glutamate + Ammonia (R00256, EC 3.5.1.2, 6.3.5.5). Catalysed by carbamoyl-phosphate synthase large subunit: Ple7327_3892; carbamoyl-phosphate synthase small subunit: Ple7327_2956; phosphoribosylformylglycinamidine synthase subunit PurQ / glutaminase: Ple7327_3081.
  L-Glutamine => Carbamoyl phosphate. 2 ATP + L-Glutamine + HCO3- + H2O <=> 2 ADP + Orthophosphate + L-Glutamate + Carbamoyl phosphate (R00575, EC 6.3.5.5). Catalysed by carbamoyl-phosphate synthase large subunit: Ple7327_3892; carbamoyl-phosphate synthase small subunit: Ple7327_2956.
  L-Glutamine => D-Glucosamine 6-phosphate. L-Glutamine + D-Fructose 6-phosphate <=> L-Glutamate + D-Glucosamine 6-phosphate (R00768, EC 2.6.1.16). Catalysed by glutamine---fructose-6-phosphate transaminase (isomerizing): Ple7327_3453.
  L-Glutamine => 5-Phosphoribosylamine. 5-Phosphoribosylamine + Diphosphate + L-Glutamate <=> L-Glutamine + 5-Phospho-alpha-D-ribose 1-diphosphate + H2O (R01072, EC 2.4.2.14). Catalysed by amidophosphoribosyltransferase: Ple7327_2072.
  (S)-1-Pyrroline-5-carboxylate <=> L-Glutamate. (S)-1-Pyrroline-5-carboxylate + NAD+ + 2 H2O <=> L-Glutamate + NADH + H+ (R00707, EC 1.2.1.88). Catalysed by RHH-type transcriptional regulator, proline utilization regulon repressor / proline dehydrogenase / delta 1-pyrroline-5-carboxylate dehydrogenase: Ple7327_2699.
  (S)-1-Pyrroline-5-carboxylate <=> L-Glutamate. (S)-1-Pyrroline-5-carboxylate + NADP+ + 2 H2O <=> L-Glutamate + NADPH + H+ (R00708, EC 1.2.1.88). Catalysed by RHH-type transcriptional regulator, proline utilization regulon repressor / proline dehydrogenase / delta 1-pyrroline-5-carboxylate dehydrogenase: Ple7327_2699.
  Pyruvate => L-Alanine. L-Alanine + NAD+ + H2O <=> Pyruvate + Ammonia + NADH + H+ (R00396, EC 1.4.1.1). Catalysed by alanine dehydrogenase: Ple7327_4143.
  L-Alanine => Pyruvate. L-Alanine + Glyoxylate <=> Pyruvate + Glycine (R00369, EC 2.6.1.44). Catalysed by alanine-glyoxylate transaminase / serine-glyoxylate transaminase / serine-pyruvate transaminase: Ple7327_3143.
  L-Aspartate <=> Oxaloacetate. L-Aspartate + 2-Oxoglutarate <=> Oxaloacetate + L-Glutamate (R00355, EC 2.6.1.1). Catalysed by aspartate aminotransferase: Ple7327_3844, Ple7327_0425.
  L-Aspartate => Oxaloacetate. L-Aspartate + H2O + Oxygen <=> Oxaloacetate + Ammonia + Hydrogen peroxide (R00357, EC 1.4.3.16). Catalysed by L-aspartate oxidase: Ple7327_1959.
  L-Asparagine => L-Aspartate. L-Asparagine + H2O <=> L-Aspartate + Ammonia (R00485, EC 3.5.1.1). Catalysed by L-asparaginase: Ple7327_2914; L-asparaginase / beta-aspartyl-peptidase: Ple7327_4326.
  L-Aspartate => N6-(1,2-Dicarboxyethyl)-AMP. GTP + IMP + L-Aspartate <=> GDP + Orthophosphate + N6-(1,2-Dicarboxyethyl)-AMP (R01135, EC 6.3.4.4). Catalysed by adenylosuccinate synthase: Ple7327_4092.
  N6-(1,2-Dicarboxyethyl)-AMP => Fumarate. N6-(1,2-Dicarboxyethyl)-AMP <=> Fumarate + AMP (R01083, EC 4.3.2.2). Catalysed by adenylosuccinate lyase: Ple7327_1978.
  L-Aspartate => N-Carbamoyl-L-aspartate. Carbamoyl phosphate + L-Aspartate <=> Orthophosphate + N-Carbamoyl-L-aspartate (R01397, EC 2.1.3.2). Catalysed by aspartate carbamoyltransferase catalytic subunit: Ple7327_2219.
  L-Aspartate => N-(L-Arginino)succinate. ATP + L-Citrulline + L-Aspartate <=> AMP + Diphosphate + N-(L-Arginino)succinate (R01954, EC 6.3.4.5). Catalysed by argininosuccinate synthase: Ple7327_2471.
  N-(L-Arginino)succinate => Fumarate. N-(L-Arginino)succinate <=> Fumarate + L-Arginine (R01086, EC 4.3.2.1). Catalysed by argininosuccinate lyase: Ple7327_2708.

Name of this pathway: Alanine, aspartate and glutamate metabolism - Pleurocapsa sp. PCC 7327
KEGG pathway plp00250
Class: Metabolism > Amino acid metabolism
